Pathway: Chloroalkane and chloroalkene degradation - Thermodesulfobacterium geofontis
KEGG pathway top00625
Organism: Thermodesulfobacterium geofontis (Prokaryotes > Bacteria > Thermodesulfobacteriota > Thermodesulfobacterium)
Derived from the reference map by orthology, which does not show that the pathway is active here.
Class: Metabolism > Xenobiotics biodegradation and metabolism

Reactions:
  trans-3-Chloro-2-propene-1-ol => trans-3-Chloroallyl aldehyde. trans-3-Chloro-2-propene-1-ol + NAD+ <=> trans-3-Chloroallyl aldehyde + NADH + H+ (R05233, EC 1.1.1.1). Catalysed by alcohol dehydrogenase, propanol-preferring: TOPB45_0244.
  cis-3-Chloro-2-propene-1-ol => cis-3-Chloroallyl aldehyde. cis-3-Chloro-2-propene-1-ol + NAD+ <=> cis-3-Chloroallyl aldehyde + NADH + H+ (R05234, EC 1.1.1.1). Catalysed by alcohol dehydrogenase, propanol-preferring: TOPB45_0244.
